EMBL GEMs Corynebacterium glyciniphilum AJ 3170: Anaplerotic Reactions
Organism: Corynebacterium glyciniphilum AJ 3170
6 reactions and 7 genes.
The model file names no subsystems; reactions are grouped by the subsystem or pathway that their identifiers have in BiGG, VMH, KEGG or MetaCyc, so a group may be only a fragment of its pathway.

1. Isocitrate lyase (ICL), EC 4.1.3.1
   Isocitrate => Glyoxylate + Succinate  (cytosol)
   Genes: WP_038546055.1

2. Malate synthase (MALS), EC 2.3.3.9
   Acetyl-CoA + Glyoxylate + H2O => CoA + H+ + L-Malate  (cytosol)
   Genes: WP_038546058.1

3. Inorganic diphosphatase (PPA), EC 3.6.1.1
   H2O + Diphosphate => H+ + 2 Phosphate  (cytosol)
   Genes: WP_038546975.1 or WP_038546987.1 or WP_038550181.1

4. Inorganic triphosphatase (PPA2), EC 3.6.1.25
   H2O + Inorganic triphosphate => H+ + Phosphate + Diphosphate  (cytosol)
   Genes: WP_038546987.1

5. Phosphoenolpyruvate carboxylase (PPC), EC 4.1.1.31
   CO2 + H2O + Phosphoenolpyruvate => H+ + Oxaloacetate + Phosphate  (cytosol)
   Genes: WP_038548545.1

6. Phosphoenolpyruvate carboxykinase (PPCK), EC 4.1.1.49
   ATP + Oxaloacetate => ADP + CO2 + Phosphoenolpyruvate  (cytosol)
   Genes: WP_038550458.1